Cobalamine/B12 biosynthesis in Candidatus Niyogibacteria bacterium

Genome GCA_016432485.1 (Other_Bacteria); 1 of 24 orthologous groups present.

- PduO, Cob(II)alamin adenosyltransferase (COG2096; EC 2.5.1.17): HYY55_03530 (QQG46011.1, 182 aa)
  (1) 2 cob(II)alamin + reduced [electron-transfer flavoprotein] + 2 ATP = 2 adenosylcob(III)alamin + 2 triphosphate + oxidized [electron-transfer flavoprotein] + 3 H(+). (2) 2 cob(II)yrinate a,c diamide + reduced [electron-transfer flavoprotein] + 2 ATP = 2 adenosylcob(III)yrinate a,c-diamide + 2 triphosphate + oxidized [electron-transfer flavoprotein] + 3 H(+)
Not found in this genome: CysG (COG0007), CobF (COG2243), CobJ (COG1010), CobM (COG2875), CobK (COG2099), CobL (COG2241), CobL (COG2242), CobH (COG2082), CobB (COG1797), CobN (COG1429), CobT2 (COG4547), BtuR (COG2109), CobQ (COG1492), CbiB (COG1270), CobY (COG2266), CobU (COG2087), CobS (COG0368), CbiK (COG4822), SirB (COG2138), CbiG (COG2073), CbiD (COG1903), CobT (COG2038), CbiZ (COG1865)
